Organism: Pisum sativum
Source: MapMan bin assignment (PLAZA 5.0)

Genes assigned to this bin (15):
Psat3g071560, Psat5g075160, Psat3g071520, Psat0s798g0040, Psat7g103200, Psat7g154440, Psat1g212960, Psat4g003000, Psat4g003080, Psat5g018800, Psat3g071480, Psat2g006680, Psat3g071400, Psat4g220400, Psat5g108880

MapMan bin: Solute transport > carrier-mediated transport > OPT family > oligopeptide transporter (OPT)
Identifier: 24.2.10.2
Parent bin: Solute transport > carrier-mediated transport > OPT family
